Citric acid cycle in Escherichia coli Mt1B1
Subsystem of AGORA2 Escherichia coli Mt1B1, a genome-scale metabolic model of Escherichia coli Mt1B1, version 2.01. It holds 24 reactions and 31 genes.

- Citrate <=> cis-Aconitate + H2O in the cytosol. aconitase (half-reaction A, Citrate hydro-lyase) (EC 4.2.1.3), encoded by Escherichia_coli_Mt1B1__.RAST.CDS.4727 or (Escherichia_coli_Mt1B1__.RAST.CDS.3403 and Escherichia_coli_Mt1B1__.RAST.CDS.3403).
- cis-Aconitate + H2O <=> Isocitrate in the cytosol. aconitase (half-reaction B, Isocitrate hydro-lyase) (EC 4.2.1.3), encoded by Escherichia_coli_Mt1B1__.RAST.CDS.4727 or (Escherichia_coli_Mt1B1__.RAST.CDS.3403 and Escherichia_coli_Mt1B1__.RAST.CDS.3403).
- Isocitrate + NAD+ => 2-Oxoglutarate + CO2 + NADH in the cytosol. isocitrate dehydrogenase NAD irreversible, no gene assigned.
- Isocitrate + NADP+ <=> 2-Oxoglutarate + CO2 + NADPH in the cytosol. isocitrate dehydrogenase (NADP) (EC 1.1.1.42), no gene assigned.
- 2-Oxoglutarate + H+ + Thiamine diphosphate => 3-Carboxy-1-hydroxypropyl-ThPP + CO2 in the cytosol. 2-oxoglutarate dehydrogenase (EC 1.2.4.2), encoded by Escherichia_coli_Mt1B1__.RAST.CDS.4110 or Escherichia_coli_Mt1B1__.RAST.CDS.369.
- 3-Carboxy-1-hydroxypropyl-ThPP + lipoamide <=> S-Succinyldihydrolipoamide + Thiamine diphosphate in the cytosol. 3-Carboxy-1-hydroxypropyl-ThPP:lipoamide (EC 1.2.4.2), encoded by Escherichia_coli_Mt1B1__.RAST.CDS.369 or Escherichia_coli_Mt1B1__.RAST.CDS.4110.
- Isocitrate => glyoxylate + Succinate in the cytosol. Isocitrate lyase (EC 4.1.3.1), encoded by Escherichia_coli_Mt1B1__.RAST.CDS.417.
- FAD + Succinate <=> FADH2 + Fumarate in the cytosol. succinate dehydrogenase (EC 1.3.5.2), encoded by Escherichia_coli_Mt1B1__.RAST.CDS.4114 or Escherichia_coli_Mt1B1__.RAST.CDS.4113 or (unknown gene and (Escherichia_coli_Mt1B1__.RAST.CDS.157 or Escherichia_coli_Mt1B1__.RAST.CDS.108 or Escherichia_coli_Mt1B1__.RAST.CDS.4112) and (Escherichia_coli_Mt1B1__.RAST.CDS.158 or Escherichia_coli_Mt1B1__.RAST.CDS.4111)) or Escherichia_coli_Mt1B1__.RAST.CDS.160 or Escherichia_coli_Mt1B1__.RAST.CDS.159.
- Fumarate + Menaquinol 8 => Menaquinone 8 + Succinate in the cytosol. fumarate reductase (EC 1.3.99.1), encoded by (Escherichia_coli_Mt1B1__.RAST.CDS.157 or Escherichia_coli_Mt1B1__.RAST.CDS.108 or Escherichia_coli_Mt1B1__.RAST.CDS.4112) or unknown genes and Escherichia_coli_Mt1B1__.RAST.CDS.159 and Escherichia_coli_Mt1B1__.RAST.CDS.4113 and Escherichia_coli_Mt1B1__.RAST.CDS.4114 and Escherichia_coli_Mt1B1__.RAST.CDS.160) or ((Escherichia_coli_Mt1B1__.RAST.CDS.4111 or Escherichia_coli_Mt1B1__.RAST.CDS.158) and (Escherichia_coli_Mt1B1__.RAST.CDS.108 or Escherichia_coli_Mt1B1__.RAST.CDS.4112 or Escherichia_coli_Mt1B1__.RAST.CDS.157)).
- L-malate + Menaquinone 8 => Menaquinol 8 + Oxaloacetate in the cytosol. Malate dehydrogenase (menaquinone 8 as acceptor) (EC 1.1.5.4), encoded by Escherichia_coli_Mt1B1__.RAST.CDS.2453.
- L-malate + NAD+ <=> H+ + NADH + Oxaloacetate in the cytosol. Malate Dehydrogenase (EC 1.1.1.299, 1.1.1.37), encoded by Escherichia_coli_Mt1B1__.RAST.CDS.1233 or Escherichia_coli_Mt1B1__.RAST.CDS.1448.
- Citrate + CoA + H+ <=> Acetyl-CoA + H2O + Oxaloacetate in the cytosol. Oxaloacetate synthase, reversible (EC 2.3.3.1, 2.3.3.3, 4.1.3.7), encoded by Escherichia_coli_Mt1B1__.RAST.CDS.4116.
- ATP + Oxaloacetate => ADP + CO2 + Phosphoenolpyruvate in the cytosol. phosphoenolpyruvate carboxykinase (EC 4.1.1.49), no gene assigned.
- Ubiquinone-8 + Succinate => Fumarate + Ubiquinol-8 in the cytosol. succinate dehydrogenase (irreversible) (EC 1.3.5.2), encoded by (Escherichia_coli_Mt1B1__.RAST.CDS.157 or Escherichia_coli_Mt1B1__.RAST.CDS.108 or Escherichia_coli_Mt1B1__.RAST.CDS.4112) or unknown genes and Escherichia_coli_Mt1B1__.RAST.CDS.159 and Escherichia_coli_Mt1B1__.RAST.CDS.4113 and Escherichia_coli_Mt1B1__.RAST.CDS.4114 and Escherichia_coli_Mt1B1__.RAST.CDS.160) or ((Escherichia_coli_Mt1B1__.RAST.CDS.4111 or Escherichia_coli_Mt1B1__.RAST.CDS.158) and (Escherichia_coli_Mt1B1__.RAST.CDS.157 or Escherichia_coli_Mt1B1__.RAST.CDS.4112 or Escherichia_coli_Mt1B1__.RAST.CDS.108)).
- 2-Demethylmenaquinol 8 + Fumarate => 2-Demethylmenaquinone 8 + Succinate in the cytosol. fumarate reductase (EC 1.3.99.1), encoded by (Escherichia_coli_Mt1B1__.RAST.CDS.4112 or Escherichia_coli_Mt1B1__.RAST.CDS.108 or Escherichia_coli_Mt1B1__.RAST.CDS.157) or (Escherichia_coli_Mt1B1__.RAST.CDS.160 and Escherichia_coli_Mt1B1__.RAST.CDS.4114 and Escherichia_coli_Mt1B1__.RAST.CDS.159 and Escherichia_coli_Mt1B1__.RAST.CDS.4113 and unknown genes or ((Escherichia_coli_Mt1B1__.RAST.CDS.158 or Escherichia_coli_Mt1B1__.RAST.CDS.4111) and (Escherichia_coli_Mt1B1__.RAST.CDS.108 or Escherichia_coli_Mt1B1__.RAST.CDS.4112 or Escherichia_coli_Mt1B1__.RAST.CDS.157)).
- ATP + CoA + Succinate <=> ADP + phosphate + Succinyl-CoA in the cytosol. succinyl-CoA synthetase (ADP-forming) (EC 6.2.1.5), encoded by (Escherichia_coli_Mt1B1__.RAST.CDS.366 or Escherichia_coli_Mt1B1__.RAST.CDS.4108) and (Escherichia_coli_Mt1B1__.RAST.CDS.365 or Escherichia_coli_Mt1B1__.RAST.CDS.4107).
- dihydrolipoamide + Succinyl-CoA => S-Succinyldihydrolipoamide + CoA in the cytosol. succinyl-CoA:enzyme N6-(dihydrolipoyl)lysine S-succinyltransferase, irreversible, encoded by Escherichia_coli_Mt1B1__.RAST.CDS.4109 or Escherichia_coli_Mt1B1__.RAST.CDS.368.
- Fumarate + Ubiquinol-8 => Ubiquinone-8 + Succinate in the cytosol. fumarate reductase (EC 1.3.99.1), no gene assigned.
- Fumarate + H2O <=> L-malate in the cytosol. Fumarase (EC 4.2.1.2), encoded by Escherichia_coli_Mt1B1__.RAST.CDS.3121 or Escherichia_coli_Mt1B1__.RAST.CDS.282 or Escherichia_coli_Mt1B1__.RAST.CDS.3122.
- FAD + L-malate => FADH2 + Oxaloacetate in the cytosol. (S)-Malate:FAD oxidoreductase, irreversible, encoded by Escherichia_coli_Mt1B1__.RAST.CDS.2453.
- L-malate + Ubiquinone-8 => Oxaloacetate + Ubiquinol-8 in the cytosol. Malate dehydrogenase (ubiquinone 8 as acceptor) (EC 1.1.5.4), encoded by Escherichia_coli_Mt1B1__.RAST.CDS.2453.
- L-malate + NAD+ => CO2 + NADH + Pyruvate in the cytosol. malic enzyme (NAD) (EC 1.1.1.38), encoded by Escherichia_coli_Mt1B1__.RAST.CDS.3250.
- Citrate => Acetate + Oxaloacetate in the cytosol. Citrate Lyase (EC 4.1.3.6), encoded by Escherichia_coli_Mt1B1__.RAST.CDS.4205 or Escherichia_coli_Mt1B1__.RAST.CDS.4206 or Escherichia_coli_Mt1B1__.RAST.CDS.4204.
- FADH2 + Ubiquinone-8 <=> FAD + Ubiquinol-8 in the cytosol. succinate dehyrdogenase (EC 1.3.99.1), encoded by ((Escherichia_coli_Mt1B1__.RAST.CDS.4111 or Escherichia_coli_Mt1B1__.RAST.CDS.158) and (Escherichia_coli_Mt1B1__.RAST.CDS.157 or Escherichia_coli_Mt1B1__.RAST.CDS.108 or Escherichia_coli_Mt1B1__.RAST.CDS.4112)) or Escherichia_coli_Mt1B1__.RAST.CDS.4114 or Escherichia_coli_Mt1B1__.RAST.CDS.4113.